Phytohormone action > signalling peptides > NCRP (non-cysteine-rich-peptide) category > PNP-peptide activity > PNP precursor polypeptide
Trifolium pratense, MapMan bin assignment (PLAZA 5.0)

Identifier: 11.10.1.12.1
Parent bin: Phytohormone action > signalling peptides > NCRP (non-cysteine-rich-peptide) category > PNP-peptide activity

Genes assigned to this bin (2):
- TPR.G22005
- TPR.G28553
